Organism: Phocaeicola plebeius. Proteins placed by automatic annotation (unreviewed entries).

Sub-pathway: chorismate from D-erythrose 4-phosphate and phosphoenolpyruvate
Step 3 of 7: 3-dehydroquinate dehydratase (EC 4.2.1.10). Genes: aroQ (DXD04_11165, A0A3E4W7A8)
  3-dehydroquinate = 3-dehydroshikimate + H2O [RHEA:21096]
Step 5 of 7: shikimate kinase (EC 2.7.1.71). Genes: aroK (DXD04_12005, A0A1Q6G474)
  shikimate + ATP = 3-phosphoshikimate + ADP + H(+) [RHEA:13121]
Step 6 of 7: 3-phosphoshikimate 1-carboxyvinyltransferase (EC 2.5.1.19). Genes: aroA (DXD04_12095, A0A3E4MUI3)
  3-phosphoshikimate + phosphoenolpyruvate = 5-O-(1-carboxyvinyl)-3-phosphoshikimate + phosphate [RHEA:21256]
Step 7 of 7: chorismate synthase (EC 4.2.3.5). Genes: aroC (DXD04_14080, A0A3E4WEW6)
  5-O-(1-carboxyvinyl)-3-phosphoshikimate = chorismate + phosphate [RHEA:21020]

Pathway: chorismate biosynthesis (metabolic intermediate biosynthesis) in Phocaeicola plebeius.
